Protein biosynthesis > translation elongation > eEF5 poly-P/G elongation factor activity
Gossypium hirsutum, MapMan bin assignment (PLAZA 5.0)

Identifier: 17.5.3
Parent bin: Protein biosynthesis > translation elongation
Child terms with annotated genes: Protein biosynthesis > translation elongation > eEF5 poly-P/G elongation factor activity > poly-P/G elongation factor (eEF5/eIF5A) (20); Protein biosynthesis > translation elongation > eEF5 poly-P/G elongation factor activity > regulatory eEF5 hypusination (6)

Protein biosynthesis > translation elongation > eEF5 poly-P/G elongation factor activity > poly-P/G elongation factor (eEF5/eIF5A) (20):
- Gohir.A03G068000
- Gohir.A03G102900
- Gohir.A07G070000
- Gohir.A09G242900
- Gohir.A11G032600
- Gohir.A12G162900
- Gohir.A12G179900
- Gohir.D02G128100
- Gohir.D03G094500
- Gohir.D03G163950
- Gohir.D04G088916
- Gohir.D05G037550
- Gohir.D07G074600
- Gohir.D07G093866
- Gohir.D07G136750
- Gohir.D09G243600
- Gohir.D11G035900
- Gohir.D12G122933
- Gohir.D12G166000
- Gohir.D12G182600

Protein biosynthesis > translation elongation > eEF5 poly-P/G elongation factor activity > regulatory eEF5 hypusination (6):
- Gohir.A07G211100
- Gohir.A10G194500
- Gohir.A10G194600
- Gohir.D07G217100
- Gohir.D10G201600
- Gohir.D10G201700
